L-cysteine biosynthesis in Cryoendolithus antarcticus

Class: Amino-acid biosynthesis. Proteins placed by automatic annotation (unreviewed entries).

Sub-pathway: L-cysteine from L-homocysteine and L-serine
Step 1 of 2: cystathionine beta-synthase (EC 4.2.1.22). Genes: B0A48_12184 (A0A1V8STZ5), B0A48_09354 (A0A1V8T2Q1)
  L-homocysteine + L-serine = L,L-cystathionine + H2O [RHEA:10112]
